A KEGG organism pathway
Organism: Streptomyces albireticuli (Prokaryotes > Bacteria > Actinomycetota > Streptomyces)
Genes are placed on KEGG's reference pathway by orthology. The organism may not use every step.

[Reactions]
* dTDP-glucose => dTDP-4-oxo-6-deoxy-D-glucose. dTDP-glucose <=> dTDP-4-oxo-6-deoxy-D-glucose + H2O (R06513, EC 4.2.1.46). Catalysed by dTDP-glucose 4,6-dehydratase: SMD11_1661.
* dTDP-4-oxo-6-deoxy-D-glucose => dTDP-3,4-dioxo-2,6-dideoxy-D-glucose. dTDP-4-oxo-6-deoxy-D-glucose <=> dTDP-3,4-dioxo-2,6-dideoxy-D-glucose + H2O (R05518, EC 4.2.1.159). Catalysed by dTDP-4-dehydro-6-deoxy-alpha-D-glucopyranose 2,3-dehydratase: SMD11_1662.

[Other genes on the map]
* SMD11_6659: glycosyl transferase [K16444; EC 2.4.1.310]
* SMD11_6727: glycosyl transferase [K16444; EC 2.4.1.310]

Name of this pathway: Biosynthesis of vancomycin group antibiotics - Streptomyces albireticuli
KEGG pathway salj01055
Class: Metabolism > Metabolism of terpenoids and polyketides
